Clusters of the STRING functional association network
Organism: Triticum urartu

DDE transposase sub-family, and MULE transposase domain: TRIUR3_00350, T1L9G9_TRIUA, T1LAR3_TRIUA, T1LLA0_TRIUA, T1LPY1_TRIUA
Mostly uncharacterized, incl. Predicted membrane protein (DUF2232), and acyl-CoA hydrolase activity: TRIUR3_13354, TRIUR3_31150, TRIUR3_13352, TRIUR3_02182, TRIUR3_23256, TRIUR3_32307, TRIUR3_20871, TRIUR3_15396, TRIUR3_13877, TRIUR3_01243, TRIUR3_01475, TRIUR3_07188, TRIUR3_13902, TRIUR3_24807, TRIUR3_02515, TRIUR3_14458, TRIUR3_27245, TRIUR3_07187, TRIUR3_04142, TRIUR3_20700, TRIUR3_21087, TRIUR3_14694, TRIUR3_00562, TRIUR3_20209, TRIUR3_13032, TRIUR3_22135, TRIUR3_12764, TRIUR3_14749, TRIUR3_11615, TRIUR3_15407, TRIUR3_33632, TRIUR3_21392, TRIUR3_27889, TRIUR3_19668, TRIUR3_15091, TRIUR3_23958, TRIUR3_17796, TRIUR3_02526, TRIUR3_04204, T1LJS9_TRIUA, T1M253_TRIUA, T1M4M0_TRIUA, T1M8G6_TRIUA, T1MQR2_TRIUA, T1MWF9_TRIUA, T1MZU9_TRIUA, T1NN43_TRIUA, T1NSD4_TRIUA, T1NVV7_TRIUA
Mostly uncharacterized, incl. acyl-CoA hydrolase activity, and Prolamin-like: TRIUR3_13354, TRIUR3_13352, TRIUR3_20871, TRIUR3_13877, TRIUR3_01243, TRIUR3_01475, TRIUR3_07188, TRIUR3_24807, TRIUR3_02515, TRIUR3_07187, TRIUR3_04142, TRIUR3_21087, TRIUR3_14694, TRIUR3_00562, TRIUR3_20209, TRIUR3_13032, TRIUR3_12764, TRIUR3_11615, TRIUR3_15407, TRIUR3_33632, TRIUR3_21392, TRIUR3_15091, TRIUR3_17796, TRIUR3_02526, TRIUR3_04204, T1LJS9_TRIUA, T1M8G6_TRIUA, T1MQR2_TRIUA, T1MWF9_TRIUA, T1MZU9_TRIUA, T1NN43_TRIUA, T1NSD4_TRIUA, T1NVV7_TRIUA
Mostly uncharacterized, incl. acyl-CoA hydrolase activity, and Prolamin-like: TRIUR3_13354, TRIUR3_13352, TRIUR3_20871, TRIUR3_01243, TRIUR3_01475, TRIUR3_24807, TRIUR3_02515, TRIUR3_14694, TRIUR3_00562, TRIUR3_20209, TRIUR3_13032, TRIUR3_12764, TRIUR3_11615, TRIUR3_15407, TRIUR3_33632, TRIUR3_21392, TRIUR3_15091, TRIUR3_17796, TRIUR3_02526, TRIUR3_04204, T1MWF9_TRIUA, T1NN43_TRIUA, T1NSD4_TRIUA
Mixed, incl. acyl-CoA hydrolase activity, and Prolamin-like: TRIUR3_20871, TRIUR3_01243, TRIUR3_01475, TRIUR3_24807, TRIUR3_02515, TRIUR3_13032, TRIUR3_11615, TRIUR3_15407, TRIUR3_33632, TRIUR3_15091, TRIUR3_17796, TRIUR3_02526, T1MWF9_TRIUA, T1NN43_TRIUA
Mixed, incl. Prolamin-like, and Chaperone protein DnaJ 13: TRIUR3_20871, TRIUR3_01475, TRIUR3_24807, TRIUR3_15407, TRIUR3_33632, TRIUR3_02526, T1NN43_TRIUA
Uncharacterized: TRIUR3_13354, TRIUR3_13352, TRIUR3_14694, TRIUR3_20209, T1NSD4_TRIUA
Mixed, incl. Domain of unknown function DUF4005, and Kelch: TRIUR3_13877, TRIUR3_07188, TRIUR3_07187, TRIUR3_04142, TRIUR3_21087, T1LJS9_TRIUA, T1M8G6_TRIUA, T1MQR2_TRIUA, T1MZU9_TRIUA, T1NVV7_TRIUA
Mixed, incl. PORR family, and Myb/SANT-like DNA-binding domain: TRIUR3_13877, TRIUR3_07188, TRIUR3_07187, T1MZU9_TRIUA, T1NVV7_TRIUA
Mostly uncharacterized, incl. RNA repair, and Protein SWEETIE: TRIUR3_31150, TRIUR3_02182, TRIUR3_23256, TRIUR3_32307, TRIUR3_13902, TRIUR3_14458, TRIUR3_27245, TRIUR3_20700, TRIUR3_22135, TRIUR3_27889, TRIUR3_23958, T1M253_TRIUA
Mixed, incl. Neurobeachin/BDCP, DUF4704, and Bridge-like lipid transfer protein family member 3A/B: TRIUR3_31150, TRIUR3_02182, TRIUR3_23256, TRIUR3_32307, TRIUR3_14458, TRIUR3_22135
Mixed, incl. Heat shock protein HSP14.7/HSP23.5/HSP23.6-like, and Divergent PAP2 family: TRIUR3_20772, TRIUR3_19360, TRIUR3_25823, TRIUR3_14211, TRIUR3_04171, TRIUR3_29425, TRIUR3_20100, TRIUR3_13862, TRIUR3_02890, T1MPT4_TRIUA, T1NBT7_TRIUA
Mixed, incl. Heat shock protein HSP14.7/HSP23.5/HSP23.6-like, and E3 ubiquitin-protein ligase BOI-like: TRIUR3_20772, TRIUR3_04171, TRIUR3_29425, TRIUR3_02890, T1MPT4_TRIUA
Mixed, incl. LMBR1-like membrane protein, and LSM domain: TRIUR3_09702, TRIUR3_17484, TRIUR3_13181, TRIUR3_14582, TRIUR3_09058, TRIUR3_04388, TRIUR3_10031, TRIUR3_00699, TRIUR3_13038, TRIUR3_11317, TRIUR3_20780, TRIUR3_04546, TRIUR3_27115, TRIUR3_30410
Mixed, incl. LMBR1-like membrane protein, and Carbohydrate mediated signaling: TRIUR3_09058, TRIUR3_04388, TRIUR3_00699, TRIUR3_13038, TRIUR3_20780
Mixed, incl. LSM domain , and NAD catabolic process: TRIUR3_17484, TRIUR3_13181, TRIUR3_14582, TRIUR3_11317, TRIUR3_30410
RecQ-mediated genome instability protein 2, and Amino acid/polyamine transporter 2: TRIUR3_04904, TRIUR3_03805, T1LJH6_TRIUA, T1NE90_TRIUA, T1NTE2_TRIUA
Mixed, incl. Zinc-finger domain of monoamine-oxidase A repressor R1, and Meiotic sister chromatid cohesion: TRIUR3_00703, TRIUR3_19786, TRIUR3_10759, TRIUR3_16416, TRIUR3_10002
Phosphatidylinositol phosphate biosynthetic process, and Phosphatidylinositol phosphate phosphatase activity: TRIUR3_33782, TRIUR3_21131, TRIUR3_32575, TRIUR3_18496, TRIUR3_30012, TRIUR3_20901, TRIUR3_20900, TRIUR3_17321, TRIUR3_00034, TRIUR3_30353, TRIUR3_03890, TRIUR3_33352, TRIUR3_33781, TRIUR3_08991, TRIUR3_07772, TRIUR3_20699, TRIUR3_03042, TRIUR3_18995, TRIUR3_29745, TRIUR3_13376, TRIUR3_16023, TRIUR3_34289, TRIUR3_28040, TRIUR3_26782, TRIUR3_17323, TRIUR3_31549, TRIUR3_29165, TRIUR3_20631, TRIUR3_14139, TRIUR3_03974, TRIUR3_30455, TRIUR3_30149, TRIUR3_17322, TRIUR3_29502, TRIUR3_08818, TRIUR3_00442, TRIUR3_13100, TRIUR3_25450, TRIUR3_14760, TRIUR3_26585, TRIUR3_11173, TRIUR3_22111, TRIUR3_28881, TRIUR3_34784, TRIUR3_04057, TRIUR3_20655, TRIUR3_18868, TRIUR3_14759, TRIUR3_15273, TRIUR3_04362, TRIUR3_24005, TRIUR3_24832, TRIUR3_18781, T1LC05_TRIUA, T1M5E1_TRIUA, T1M5X7_TRIUA, T1MHC9_TRIUA, T1N4W6_TRIUA, T1NJZ1_TRIUA
Phosphatidylinositol phosphate biosynthetic process, and Phosphatidylinositol phosphate phosphatase activity: TRIUR3_32575, TRIUR3_18496, TRIUR3_30012, TRIUR3_20901, TRIUR3_20900, TRIUR3_00034, TRIUR3_33781, TRIUR3_07772, TRIUR3_18995, TRIUR3_29745, TRIUR3_16023, TRIUR3_34289, TRIUR3_26782, TRIUR3_29165, TRIUR3_20631, TRIUR3_14139, TRIUR3_03974, TRIUR3_30149, TRIUR3_29502, TRIUR3_08818, TRIUR3_00442, TRIUR3_13100, TRIUR3_25450, TRIUR3_14760, TRIUR3_26585, TRIUR3_11173, TRIUR3_22111, TRIUR3_28881, TRIUR3_34784, TRIUR3_04057, TRIUR3_20655, TRIUR3_18868, TRIUR3_14759, TRIUR3_15273, TRIUR3_04362, TRIUR3_24832, TRIUR3_18781, T1M5E1_TRIUA, T1M5X7_TRIUA, T1MHC9_TRIUA, T1N4W6_TRIUA
Inositol phosphate metabolism: TRIUR3_18496, TRIUR3_30012, TRIUR3_20901, TRIUR3_20900, TRIUR3_33781, TRIUR3_07772, TRIUR3_18995, TRIUR3_26782, TRIUR3_29165, TRIUR3_20631, TRIUR3_03974, TRIUR3_30149, TRIUR3_29502, TRIUR3_08818, TRIUR3_00442, TRIUR3_13100, TRIUR3_25450, TRIUR3_14760, TRIUR3_22111, TRIUR3_28881, TRIUR3_34784, TRIUR3_04057, TRIUR3_20655, TRIUR3_14759, TRIUR3_15273, TRIUR3_04362, TRIUR3_24832, TRIUR3_18781, T1M5E1_TRIUA
Mixed, incl. Phosphatidylinositol-4-phosphate 5-kinase, and 1-phosphatidylinositol 4-kinase activity: TRIUR3_18496, TRIUR3_30012, TRIUR3_07772, TRIUR3_18995, TRIUR3_29165, TRIUR3_03974, TRIUR3_30149, TRIUR3_29502, TRIUR3_00442, TRIUR3_25450, TRIUR3_14760, TRIUR3_28881, TRIUR3_34784, TRIUR3_04057, TRIUR3_20655, TRIUR3_14759, TRIUR3_15273, TRIUR3_04362, TRIUR3_24832, TRIUR3_18781, T1M5E1_TRIUA
Mixed, incl. 1-phosphatidylinositol 4-kinase activity, and Phosphatidylinositol phosphate kinases: TRIUR3_07772, TRIUR3_29165, TRIUR3_29502, TRIUR3_00442, TRIUR3_25450, TRIUR3_14760, TRIUR3_28881, TRIUR3_34784, TRIUR3_04057, TRIUR3_20655, TRIUR3_14759, TRIUR3_15273, TRIUR3_04362, TRIUR3_24832, TRIUR3_18781, T1M5E1_TRIUA
Mixed, incl. 1-phosphatidylinositol 4-kinase activity, and phosphatidylinositol-4-phosphate phosphatase activity: TRIUR3_07772, TRIUR3_29165, TRIUR3_00442, TRIUR3_14760, TRIUR3_34784, TRIUR3_04057, TRIUR3_20655, TRIUR3_14759, TRIUR3_04362, TRIUR3_24832, TRIUR3_18781
PI4-kinase, N-terminal, and phosphatidylinositol-4-phosphate phosphatase activity: TRIUR3_14760, TRIUR3_14759, TRIUR3_04362, TRIUR3_24832, TRIUR3_18781
Synthesis of IP3 and IP4 in the cytosol, and Inositol monophosphatase-like: TRIUR3_20901, TRIUR3_20900, TRIUR3_33781, TRIUR3_26782, TRIUR3_20631, TRIUR3_13100, TRIUR3_22111
Phosphatidylinositol-4-phosphate 5-kinase, and Ssh1 translocon complex: TRIUR3_32575, TRIUR3_29745, TRIUR3_16023, TRIUR3_26585, TRIUR3_18868, T1MHC9_TRIUA
Synthesis of PIPs at the late endosome membrane: TRIUR3_33782, TRIUR3_21131, TRIUR3_03890, TRIUR3_33352, TRIUR3_08991, TRIUR3_20699, TRIUR3_13376, TRIUR3_28040, TRIUR3_17323, TRIUR3_31549, TRIUR3_30455, TRIUR3_17322
Synthesis of PIPs at the late endosome membrane: TRIUR3_03890, TRIUR3_33352, TRIUR3_08991, TRIUR3_13376, TRIUR3_31549
Protein NPG1-like, and Hyccin: TRIUR3_26427, TRIUR3_10741, TRIUR3_05055, TRIUR3_07906, TRIUR3_26142, TRIUR3_05197
Copine, C-terminal: TRIUR3_09301, TRIUR3_31797, TRIUR3_09300, TRIUR3_17359, TRIUR3_15437
Copine, C-terminal, and Oxygen binding: TRIUR3_07948, TRIUR3_03004, TRIUR3_21459, TRIUR3_21033, T1N9R8_TRIUA
Mostly uncharacterized, incl. RNAse P Rpr2/Rpp21/SNM1 subunit domain, and Uncharacterised conserved protein UCP031277: TRIUR3_33645, TRIUR3_32773, TRIUR3_06101, TRIUR3_07870, TRIUR3_14995, TRIUR3_14833, TRIUR3_06250, TRIUR3_18408, TRIUR3_23206, TRIUR3_22203, TRIUR3_01273, TRIUR3_00848, TRIUR3_15646, TRIUR3_27173, TRIUR3_35255, TRIUR3_27207, TRIUR3_09226, TRIUR3_22400, TRIUR3_32599, TRIUR3_15643, TRIUR3_24990, TRIUR3_16121, TRIUR3_30347, TRIUR3_21950, TRIUR3_17047, TRIUR3_14776, TRIUR3_26154, TRIUR3_06296, TRIUR3_32533, TRIUR3_02268, TRIUR3_23076, TRIUR3_15298, TRIUR3_02312, TRIUR3_35109, TRIUR3_34253, TRIUR3_35342, T1LCF7_TRIUA, T1LKE7_TRIUA, T1LKR0_TRIUA, T1LMN7_TRIUA, T1LMP0_TRIUA, T1LVM0_TRIUA, T1MB25_TRIUA, T1MHF0_TRIUA, T1N1S5_TRIUA, T1N5I9_TRIUA, T1N6M6_TRIUA, T1N7A8_TRIUA, T1N7L7_TRIUA, T1NCN7_TRIUA, T1NIZ7_TRIUA, T1NJ53_TRIUA
Mostly uncharacterized, incl. RNAse P Rpr2/Rpp21/SNM1 subunit domain, and Uncharacterised conserved protein UCP031277: TRIUR3_33645, TRIUR3_32773, TRIUR3_06101, TRIUR3_07870, TRIUR3_14995, TRIUR3_14833, TRIUR3_18408, TRIUR3_23206, TRIUR3_22203, TRIUR3_00848, TRIUR3_27173, TRIUR3_27207, TRIUR3_09226, TRIUR3_22400, TRIUR3_15643, TRIUR3_16121, TRIUR3_30347, TRIUR3_21950, TRIUR3_14776, TRIUR3_26154, TRIUR3_06296, TRIUR3_32533, TRIUR3_02268, TRIUR3_23076, TRIUR3_15298, TRIUR3_02312, TRIUR3_35109, TRIUR3_34253, TRIUR3_35342, T1LCF7_TRIUA, T1LKE7_TRIUA, T1LMN7_TRIUA, T1LVM0_TRIUA, T1MHF0_TRIUA, T1N1S5_TRIUA, T1N5I9_TRIUA, T1N6M6_TRIUA, T1N7A8_TRIUA, T1N7L7_TRIUA, T1NCN7_TRIUA, T1NIZ7_TRIUA, T1NJ53_TRIUA
Mostly uncharacterized, incl. RNAse P Rpr2/Rpp21/SNM1 subunit domain, and TOM7 family: TRIUR3_33645, TRIUR3_32773, TRIUR3_06101, TRIUR3_18408, TRIUR3_22203, TRIUR3_00848, TRIUR3_27173, TRIUR3_27207, TRIUR3_09226, TRIUR3_22400, TRIUR3_15643, TRIUR3_16121, TRIUR3_30347, TRIUR3_21950, TRIUR3_14776, TRIUR3_26154, TRIUR3_32533, TRIUR3_02268, TRIUR3_15298, TRIUR3_35109, TRIUR3_35342, T1LCF7_TRIUA, T1LKE7_TRIUA, T1LMN7_TRIUA, T1N1S5_TRIUA, T1N5I9_TRIUA, T1NIZ7_TRIUA, T1NJ53_TRIUA
Mixed, incl. RNAse P Rpr2/Rpp21/SNM1 subunit domain, and SAWADEE domain: TRIUR3_33645, TRIUR3_32773, TRIUR3_06101, TRIUR3_18408, TRIUR3_00848, TRIUR3_27173, TRIUR3_15643, TRIUR3_21950, TRIUR3_32533, TRIUR3_15298, TRIUR3_35109, TRIUR3_35342, T1LMN7_TRIUA, T1N5I9_TRIUA, T1NIZ7_TRIUA, T1NJ53_TRIUA
Mixed, incl. RNAse P Rpr2/Rpp21/SNM1 subunit domain, and SAWADEE domain: TRIUR3_06101, TRIUR3_18408, TRIUR3_15643, TRIUR3_35109, T1LMN7_TRIUA, T1NJ53_TRIUA
Mixed, incl. Domain of unknown function DUF630, and Protein of unknown function, DUF573: TRIUR3_32773, TRIUR3_00848, TRIUR3_27173, TRIUR3_15298, TRIUR3_35342
Mixed, incl. TOM7 family, and Peroxisomal importomer complex: TRIUR3_22203, TRIUR3_27207, TRIUR3_09226, TRIUR3_22400, TRIUR3_30347, TRIUR3_02268, T1LKE7_TRIUA, T1N1S5_TRIUA
Mixed, incl. Leucine-rich repeat, typical subtype, and Disease resistance protein, RPW8-like: TRIUR3_19753, TRIUR3_13444, TRIUR3_18618, TRIUR3_15384, TRIUR3_04603, TRIUR3_06006, TRIUR3_27615, TRIUR3_18858, TRIUR3_01614, TRIUR3_15722, TRIUR3_20678, TRIUR3_21345, TRIUR3_21497, TRIUR3_11834, TRIUR3_23699, TRIUR3_04565, TRIUR3_11838, TRIUR3_16385, TRIUR3_28865, TRIUR3_10812, TRIUR3_15482, TRIUR3_20832, TRIUR3_15222, TRIUR3_27898, TRIUR3_09641, TRIUR3_23721, TRIUR3_06213, TRIUR3_25992, TRIUR3_28139, TRIUR3_18451, TRIUR3_03263, TRIUR3_09177, TRIUR3_01265, TRIUR3_12411, TRIUR3_04262, TRIUR3_02584, TRIUR3_27722, T1LA92_TRIUA, T1LA93_TRIUA, T1LAV3_TRIUA, T1LCF4_TRIUA, T1LD81_TRIUA, T1LF59_TRIUA, T1LJM1_TRIUA, T1LS46_TRIUA, T1LV09_TRIUA, T1LWY5_TRIUA, T1M0H5_TRIUA, T1M955_TRIUA, T1MCN6_TRIUA, T1MD54_TRIUA, T1MXW4_TRIUA, T1N5Z4_TRIUA, T1NF34_TRIUA, T1NL56_TRIUA
